Organism: Homo sapiens

Components:
- CPE (Carboxypeptidase E, UniProt P16870)
- SOFU1 (Sperm-oocyte fusion protein 1, UniProt Q96L11)
- KLHL11 (Kelch-like protein 11, UniProt Q9NVR0)
- GASK1A (Golgi-associated kinase 1A, UniProt Q9UFP1)

hu.MAP: huMAP3_14703.1
Evidence: machine learning method evidence used in automatic assertion (ECO:0008004)

Complex: Predicted complex CPE-GASK1A-KLHL11-SOFU1
Complex Portal accession: CPX-22783